A KEGG organism pathway
Organism: Aquidulcibacter paucihalophilus (Prokaryotes > Bacteria > Alphaproteobacteria > Aquidulcibacter)
Genes are placed on KEGG's reference pathway by orthology. The organism may not use every step.

Reaction sequence 1 (genes listed for only part of it):
1) L-Glutamate => L-Glutamyl-tRNA(Glu). tRNA(Glu) + L-Glutamate + ATP <=> L-Glutamyl-tRNA(Glu) + Diphosphate + AMP (R05578, EC 6.1.1.17). Catalysed by glutamyl-tRNA synthetase: gltX (KB221_06930), gltX (KB221_08905).
2) L-Glutamyl-tRNA(Glu) => (S)-4-Amino-5-oxopentanoate. Reaction R04109. No gene is listed for this step.
3) (S)-4-Amino-5-oxopentanoate => 5-Aminolevulinate. Reaction R02272. No gene is listed for this step.
4) 5-Aminolevulinate => Porphobilinogen. 2 5-Aminolevulinate <=> Porphobilinogen + 2 H2O (R00036, EC 4.2.1.24). Catalysed by porphobilinogen synthase: hemB (KB221_07575).
5) Porphobilinogen => Hydroxymethylbilane. 4 Porphobilinogen + H2O <=> Hydroxymethylbilane + 4 Ammonia (R00084, EC 2.5.1.61). Catalysed by hydroxymethylbilane synthase: hemC (KB221_15180).
6) Hydroxymethylbilane => Uroporphyrinogen III. Reaction R03165. No gene is listed for this step.
7) Uroporphyrinogen III => Coproporphyrinogen III. Uroporphyrinogen III <=> Coproporphyrinogen III + 4 CO2 (R03197, EC 4.1.1.37). Catalysed by uroporphyrinogen decarboxylase: hemE (KB221_01155).
8) Coproporphyrinogen III => Protoporphyrinogen IX. Coproporphyrinogen III + Oxygen <=> Protoporphyrinogen IX + 2 CO2 + 2 H2O (R03220, EC 1.3.3.3). Catalysed by coproporphyrinogen III oxidase: hemF (KB221_12685). Alternatively: Coproporphyrinogen III + 2 S-Adenosyl-L-methionine <=> Protoporphyrinogen IX + 2 CO2 + 2 L-Methionine + 2 5'-Deoxyadenosine (R06895, EC 1.3.98.3). Catalysed by oxygen-independent coproporphyrinogen III oxidase: hemN (KB221_11885).
9) Protoporphyrinogen IX => Protoporphyrin. Protoporphyrinogen IX + 3 Acceptor <=> Protoporphyrin + 3 Reduced acceptor (R12605, EC 1.3.99.-). Catalysed by protoporphyrinogen IX oxidase: KB221_01165.
10) Protoporphyrin => Heme. Protoporphyrin + Fe2+ <=> Heme + 2 H+ (R00310, EC 4.98.1.1). Catalysed by protoporphyrin/coproporphyrin ferrochelatase: hemH (KB221_01160).

Further reactions:
  Hydrogenobyrinate a,c diamide => Cob(II)yrinate a,c diamide. Hydrogenobyrinate a,c diamide + Cobalt ion + ATP + H2O <=> Cob(II)yrinate a,c diamide + Orthophosphate + ADP + H+ (R05227, EC 6.6.1.2). Catalysed by cobaltochelatase CobS: cobS (KB221_05860); cobaltochelatase CobT: cobT (KB221_00110).
  Cob(II)yrinate a,c diamide => Adenosyl cobyrinate a,c diamide. 2 ATP + 2 Cob(II)yrinate a,c diamide + [Reduced NADPH---hemoprotein reductase] <=> 2 Triphosphate + 2 Adenosyl cobyrinate a,c diamide + [Oxidized NADPH---hemoprotein reductase] (R12184, EC 2.5.1.17). Catalysed by cob(I)alamin adenosyltransferase: KB221_00290.
  Coproporphyrin III => Fe-coproporphyrin III. Fe-coproporphyrin III + 2 H+ <=> Coproporphyrin III + Fe2+ (R11329, EC 4.99.1.9). Catalysed by protoporphyrin/coproporphyrin ferrochelatase: hemH.
  Glycine => 5-Aminolevulinate. Succinyl-CoA + Glycine <=> 5-Aminolevulinate + CoA + CO2 (R00830, EC 2.3.1.37). Catalysed by 5-aminolevulinate synthase: hemA (KB221_07610), hemA (KB221_11900).
  Cob(I)yrinate a,c diamide => Adenosyl cobyrinate a,c diamide. Cob(I)yrinate a,c diamide + ATP <=> Adenosyl cobyrinate a,c diamide + Triphosphate (R05220, EC 2.5.1.17). Catalysed by cob(I)alamin adenosyltransferase: KB221_00290.
  Uroporphyrinogen I => Coproporphyrinogen I. Uroporphyrinogen I <=> Coproporphyrinogen I + 4 CO2 (R04972, EC 4.1.1.37). Catalysed by uroporphyrinogen decarboxylase: hemE.
  Fe2+ => Fe3+. Oxygen + 4 Fe2+ + 4 H+ <=> 4 Fe3+ + 2 H2O (R00078, EC 1.16.3.1). Catalysed by bacterioferritin: bfr (KB221_12330).
  Heme => Heme O. Heme + H2O + trans,trans-Farnesyl diphosphate <=> Heme O + Diphosphate (R07411, EC 2.5.1.141). Catalysed by heme o synthase: cyoE (KB221_14175).
  Heme O => Heme A. Heme O + H2O + 2 Acceptor <=> Heme A + 2 Reduced acceptor (R07412, EC 1.17.99.9). Catalysed by heme a synthase: KB221_07720.
  Cob(I)alamin => Cobamide coenzyme. ATP + Cob(I)alamin <=> Triphosphate + Cobamide coenzyme (R01492, EC 2.5.1.17). Catalysed by cob(I)alamin adenosyltransferase: KB221_00290.
  Cobinamide => Adenosyl cobinamide. ATP + Cobinamide <=> Triphosphate + Adenosyl cobinamide (R07268, EC 2.5.1.17). Catalysed by cob(I)alamin adenosyltransferase: KB221_00290.

This pathway is Porphyrin metabolism - Aquidulcibacter paucihalophilus.
KEGG pathway apah00860
Class: Metabolism > Metabolism of cofactors and vitamins

Porphyrins are a group of chemical compounds with the backbone ring structure consisting of four linked pyrrole units. Metal complexes of porphyrins, as well as those of corrinoids with the one-carbon shorter ring structure, play important biological roles. They include iron-containing heme, magnesium-containing chlorophyll, nickel-containing coenzyme F430 and cobalt-containing cobamide (such as vitamin B12 coenzyme) as shown in this map.
